Type II secretion/Type IV pili in Shimwellia blattae DSM 4481 NBRC 105725

Genome GCF_000262305.1 (Gammaproteobacteria); 12 of 27 orthologous groups present.

- FimT, Type IV pilus assembly protein FimT or FimU (COG4970): EBL_RS03845 (WP_002442337.1, 156 aa)
- GspE, Type II secretion system/type IV pilus assembly ATPase GspE/PulE/PilB (COG2804): EBL_RS15725 (WP_002464030.1, 455 aa)
- GspF, Type II secretion system/type IV pilus membrane platform protein GspF/PulF/PilC (COG1459): EBL_RS15730 (WP_002464031.1, 398 aa)
- GspL, Type II secretion system/type IV pilus alignment protein GspL/PulL/PilM (COG4972): EBL_RS01130 (WP_002444796.1, 265 aa)
- GspM, Type II secretion system/type IV pilus alignment protein GspM/PulM/PilN (COG3166): EBL_RS01135 (WP_002444798.1, 189 aa)
- GspO, Type II secretion system/type IV prepilin peptidase GspO/PulO/PilD (COG1989): EBL_RS06765 (WP_002439917.1, 211 aa)
- GspS, Type II secretion system pilotin GspS/PulS/OutS/YacC (COG6002): EBL_RS15630 (WP_002464006.1, 115 aa)
- ComE, Type II secretion system/DNA uptake membrane channel ComE/HofQ (COG4796): EBL_RS01150 (WP_002444805.1, 409 aa)
- PulJ, Type II secretion system protein PulJ/XcpW (COG4795): EBL_RS03850 (WP_232001910.1, 210 aa)
- PilA, Type IV pilus major pilin PilA (COG4969): EBL_RS15720 (WP_002464029.1, 156 aa)
- PilF, Type IV pilus assembly pilotin PilF, contains TPR repeats (COG3063): EBL_RS02470 (WP_014715779.1, 1283 aa)
- PilT, Type IV pilus retraction ATPase PilT/PilU (COG2805): EBL_RS02730 (WP_014715798.1, 327 aa)
Not found in this genome: EpsS (COG6003), GspC (COG3031), GspD (COG1450), GspN (COG6001), GspO (COG2165), PilO (COG3167), FimV (COG3170), PilE (COG4968), PilJ (COG6004), PilV (COG4967), PilW (COG4966), PilX (COG4726), PilY1 (COG3419), PilX2 (COG6006), PilY2 (COG6005)
